Malonyl-CoA biosynthesis in Stieleria bergensis

Class: Lipid metabolism. Proteins placed by automatic annotation (unreviewed entries).

Sub-pathway: malonyl-CoA from acetyl-CoA
Step 1 of 1: biotin carboxylase (EC 6.3.4.14). Genes: accC (SV7mr_33540, A0A517SXF8)
  N(6)-biotinyl-L-lysyl-[protein] + hydrogencarbonate + ATP = N(6)-carboxybiotinyl-L-lysyl-[protein] + ADP + phosphate + H(+) [RHEA:13501]
Step 1 of 1: acetyl-CoA carboxytransferase (EC 2.1.3.15). Genes: accD (SV7mr_02560, A0A517SNS8), accA (SV7mr_09290, A0A517SQN1)
  N(6)-carboxybiotinyl-L-lysyl-[protein] + acetyl-CoA = N(6)-biotinyl-L-lysyl-[protein] + malonyl-CoA [RHEA:54728]
